Fatty acid degradation - Pantoea rwandensis
KEGG pathway kln00071
Organism: Pantoea rwandensis (Prokaryotes > Bacteria > Enterobacteria > Pantoea)
Genes are placed on KEGG's reference pathway by orthology. The organism may not use every step.
Class: Metabolism > Lipid metabolism

beta-Oxidation (module M00087, complete in this genome):
(1) Palmitoyl-CoA => trans-Hexadec-2-enoyl-CoA. Palmitoyl-CoA + FAD <=> trans-Hexadec-2-enoyl-CoA + FADH2 (R01279, EC 1.3.99.-). Catalysed by acyl-CoA dehydrogenase: fadE (LH22_18130).
(2) trans-Hexadec-2-enoyl-CoA <=> (S)-3-Hydroxyhexadecanoyl-CoA. (S)-3-Hydroxyhexadecanoyl-CoA <=> trans-Hexadec-2-enoyl-CoA + H2O (R04738, EC 4.2.1.17). Catalysed by 3-hydroxyacyl-CoA dehydrogenase / enoyl-CoA hydratase / 3-hydroxybutyryl-CoA epimerase: fadJ (LH22_08690); 3-hydroxyacyl-CoA dehydrogenase / enoyl-CoA hydratase / 3-hydroxybutyryl-CoA epimerase / enoyl-CoA isomerase: fadB (LH22_01270).
(3) (S)-3-Hydroxyhexadecanoyl-CoA <=> 3-Oxopalmitoyl-CoA. (S)-3-Hydroxyhexadecanoyl-CoA + NAD+ <=> 3-Oxopalmitoyl-CoA + NADH + H+ (R04737, EC 1.1.1.35). Catalysed by 3-hydroxyacyl-CoA dehydrogenase / enoyl-CoA hydratase / 3-hydroxybutyryl-CoA epimerase: fadJ; 3-hydroxyacyl-CoA dehydrogenase / enoyl-CoA hydratase / 3-hydroxybutyryl-CoA epimerase / enoyl-CoA isomerase: fadB.
(4) 3-Oxopalmitoyl-CoA <=> Tetradecanoyl-CoA + Acetyl-CoA. Tetradecanoyl-CoA + Acetyl-CoA <=> CoA + 3-Oxopalmitoyl-CoA (R03991, EC 2.3.1.16). Catalysed by acetyl-CoA acyltransferase: fadA (LH22_01275), LH22_08685.
(5) Tetradecanoyl-CoA => trans-Tetradec-2-enoyl-CoA. Tetradecanoyl-CoA + FAD <=> trans-Tetradec-2-enoyl-CoA + FADH2 (R03990, EC 1.3.99.-). Catalysed by acyl-CoA dehydrogenase: fadE.
(6) trans-Tetradec-2-enoyl-CoA <=> (S)-3-Hydroxytetradecanoyl-CoA. (S)-3-Hydroxytetradecanoyl-CoA <=> trans-Tetradec-2-enoyl-CoA + H2O (R04740, EC 4.2.1.17). Catalysed by 3-hydroxyacyl-CoA dehydrogenase / enoyl-CoA hydratase / 3-hydroxybutyryl-CoA epimerase: fadJ; 3-hydroxyacyl-CoA dehydrogenase / enoyl-CoA hydratase / 3-hydroxybutyryl-CoA epimerase / enoyl-CoA isomerase: fadB.
(7) (S)-3-Hydroxytetradecanoyl-CoA <=> 3-Oxotetradecanoyl-CoA. (S)-3-Hydroxytetradecanoyl-CoA + NAD+ <=> 3-Oxotetradecanoyl-CoA + NADH (R04739, EC 1.1.1.35). Catalysed by 3-hydroxyacyl-CoA dehydrogenase / enoyl-CoA hydratase / 3-hydroxybutyryl-CoA epimerase: fadJ; 3-hydroxyacyl-CoA dehydrogenase / enoyl-CoA hydratase / 3-hydroxybutyryl-CoA epimerase / enoyl-CoA isomerase: fadB.
(8) 3-Oxotetradecanoyl-CoA <=> Lauroyl-CoA + Acetyl-CoA. Lauroyl-CoA + Acetyl-CoA <=> CoA + 3-Oxotetradecanoyl-CoA (R03858, EC 2.3.1.16). Catalysed by acetyl-CoA acyltransferase: fadA, LH22_08685.
(9) Lauroyl-CoA => 2-trans-Dodecenoyl-CoA. Lauroyl-CoA + FAD <=> 2-trans-Dodecenoyl-CoA + FADH2 (R03857, EC 1.3.99.-). Catalysed by acyl-CoA dehydrogenase: fadE.
(10) 2-trans-Dodecenoyl-CoA <=> (S)-3-Hydroxydodecanoyl-CoA. (S)-3-Hydroxydodecanoyl-CoA <=> 2-trans-Dodecenoyl-CoA + H2O (R04170, EC 4.2.1.17). Catalysed by 3-hydroxyacyl-CoA dehydrogenase / enoyl-CoA hydratase / 3-hydroxybutyryl-CoA epimerase: fadJ; 3-hydroxyacyl-CoA dehydrogenase / enoyl-CoA hydratase / 3-hydroxybutyryl-CoA epimerase / enoyl-CoA isomerase: fadB.
(11) (S)-3-Hydroxydodecanoyl-CoA <=> 3-Oxododecanoyl-CoA. (S)-3-Hydroxydodecanoyl-CoA + NAD+ <=> 3-Oxododecanoyl-CoA + NADH + H+ (R04741, EC 1.1.1.35). Catalysed by 3-hydroxyacyl-CoA dehydrogenase / enoyl-CoA hydratase / 3-hydroxybutyryl-CoA epimerase: fadJ; 3-hydroxyacyl-CoA dehydrogenase / enoyl-CoA hydratase / 3-hydroxybutyryl-CoA epimerase / enoyl-CoA isomerase: fadB.
(12) 3-Oxododecanoyl-CoA <=> Decanoyl-CoA + Acetyl-CoA. Decanoyl-CoA + Acetyl-CoA <=> CoA + 3-Oxododecanoyl-CoA (R04742, EC 2.3.1.16). Catalysed by acetyl-CoA acyltransferase: fadA, LH22_08685.
(13) Decanoyl-CoA => trans-Dec-2-enoyl-CoA. Decanoyl-CoA + FAD <=> trans-Dec-2-enoyl-CoA + FADH2 (R04754, EC 1.3.99.-). Catalysed by acyl-CoA dehydrogenase: fadE.
(14) trans-Dec-2-enoyl-CoA <=> (S)-Hydroxydecanoyl-CoA. (S)-Hydroxydecanoyl-CoA <=> trans-Dec-2-enoyl-CoA + H2O (R04744, EC 4.2.1.17). Catalysed by 3-hydroxyacyl-CoA dehydrogenase / enoyl-CoA hydratase / 3-hydroxybutyryl-CoA epimerase: fadJ; 3-hydroxyacyl-CoA dehydrogenase / enoyl-CoA hydratase / 3-hydroxybutyryl-CoA epimerase / enoyl-CoA isomerase: fadB.
(15) (S)-Hydroxydecanoyl-CoA <=> 3-Oxodecanoyl-CoA. Reaction R04743. No gene is listed for this step.
(16) 3-Oxodecanoyl-CoA <=> Octanoyl-CoA + Acetyl-CoA. Octanoyl-CoA + Acetyl-CoA <=> CoA + 3-Oxodecanoyl-CoA (R03778, EC 2.3.1.16). Catalysed by acetyl-CoA acyltransferase: fadA, LH22_08685.
(17) Octanoyl-CoA => trans-Oct-2-enoyl-CoA. Octanoyl-CoA + FAD <=> trans-Oct-2-enoyl-CoA + FADH2 (R03777, EC 1.3.99.-). Catalysed by acyl-CoA dehydrogenase: fadE.
(18) trans-Oct-2-enoyl-CoA <=> (S)-3-Hydroxyoctanoyl-CoA. (S)-3-Hydroxyoctanoyl-CoA <=> trans-Oct-2-enoyl-CoA + H2O (R04746, EC 4.2.1.17). Catalysed by 3-hydroxyacyl-CoA dehydrogenase / enoyl-CoA hydratase / 3-hydroxybutyryl-CoA epimerase: fadJ; 3-hydroxyacyl-CoA dehydrogenase / enoyl-CoA hydratase / 3-hydroxybutyryl-CoA epimerase / enoyl-CoA isomerase: fadB.
(19) (S)-3-Hydroxyoctanoyl-CoA <=> 3-Oxooctanoyl-CoA. (S)-3-Hydroxyoctanoyl-CoA + NAD+ <=> 3-Oxooctanoyl-CoA + NADH + H+ (R04745, EC 1.1.1.35). Catalysed by 3-hydroxyacyl-CoA dehydrogenase / enoyl-CoA hydratase / 3-hydroxybutyryl-CoA epimerase: fadJ; 3-hydroxyacyl-CoA dehydrogenase / enoyl-CoA hydratase / 3-hydroxybutyryl-CoA epimerase / enoyl-CoA isomerase: fadB.
(20) 3-Oxooctanoyl-CoA <=> Hexanoyl-CoA + Acetyl-CoA. Hexanoyl-CoA + Acetyl-CoA <=> CoA + 3-Oxooctanoyl-CoA (R04747, EC 2.3.1.16). Catalysed by acetyl-CoA acyltransferase: fadA, LH22_08685.
(21) Hexanoyl-CoA => trans-Hex-2-enoyl-CoA. Hexanoyl-CoA + FAD <=> trans-Hex-2-enoyl-CoA + FADH2 (R04751, EC 1.3.99.-). Catalysed by acyl-CoA dehydrogenase: fadE.
(22) trans-Hex-2-enoyl-CoA <=> (S)-Hydroxyhexanoyl-CoA. (S)-Hydroxyhexanoyl-CoA <=> trans-Hex-2-enoyl-CoA + H2O (R04749, EC 4.2.1.17). Catalysed by 3-hydroxyacyl-CoA dehydrogenase / enoyl-CoA hydratase / 3-hydroxybutyryl-CoA epimerase: fadJ; 3-hydroxyacyl-CoA dehydrogenase / enoyl-CoA hydratase / 3-hydroxybutyryl-CoA epimerase / enoyl-CoA isomerase: fadB.
(23) (S)-Hydroxyhexanoyl-CoA <=> 3-Oxohexanoyl-CoA. (S)-Hydroxyhexanoyl-CoA + NAD+ <=> 3-Oxohexanoyl-CoA + NADH + H+ (R04748, EC 1.1.1.35). Catalysed by 3-hydroxyacyl-CoA dehydrogenase / enoyl-CoA hydratase / 3-hydroxybutyryl-CoA epimerase: fadJ; 3-hydroxyacyl-CoA dehydrogenase / enoyl-CoA hydratase / 3-hydroxybutyryl-CoA epimerase / enoyl-CoA isomerase: fadB.
(24) 3-Oxohexanoyl-CoA <=> Butanoyl-CoA + Acetyl-CoA. Acetyl-CoA + Butanoyl-CoA <=> CoA + 3-Oxohexanoyl-CoA (R01177, EC 2.3.1.16). Catalysed by acetyl-CoA acyltransferase: fadA, LH22_08685.
(25) Butanoyl-CoA => Crotonoyl-CoA. Butanoyl-CoA + FAD <=> FADH2 + Crotonoyl-CoA (R01175, EC 1.3.99.-). Catalysed by acyl-CoA dehydrogenase: fadE.
(26) Crotonoyl-CoA <=> (S)-3-Hydroxybutanoyl-CoA. (S)-3-Hydroxybutanoyl-CoA <=> Crotonoyl-CoA + H2O (R03026, EC 4.2.1.17). Catalysed by 3-hydroxyacyl-CoA dehydrogenase / enoyl-CoA hydratase / 3-hydroxybutyryl-CoA epimerase: fadJ; 3-hydroxyacyl-CoA dehydrogenase / enoyl-CoA hydratase / 3-hydroxybutyryl-CoA epimerase / enoyl-CoA isomerase: fadB.
(27) (S)-3-Hydroxybutanoyl-CoA <=> Acetoacetyl-CoA. (S)-3-Hydroxybutanoyl-CoA + NAD+ <=> Acetoacetyl-CoA + NADH + H+ (R01975, EC 1.1.1.35). Catalysed by 3-hydroxyacyl-CoA dehydrogenase / enoyl-CoA hydratase / 3-hydroxybutyryl-CoA epimerase: fadJ; 3-hydroxyacyl-CoA dehydrogenase / enoyl-CoA hydratase / 3-hydroxybutyryl-CoA epimerase / enoyl-CoA isomerase: fadB.
(28) Acetoacetyl-CoA <=> Acetyl-CoA. 2 Acetyl-CoA <=> CoA + Acetoacetyl-CoA (R00238, EC 2.3.1.16). Catalysed by acetyl-CoA acyltransferase: fadA, LH22_08685.

Further reactions:
- Hexadecanoic acid <=> Palmitoyl-CoA. ATP + Hexadecanoic acid + CoA <=> AMP + Palmitoyl-CoA + Diphosphate (R01280, EC 6.2.1.3). Catalysed by long-chain-fatty-acid---CoA ligase: LH22_11495.
- (S)-3-Hydroxybutanoyl-CoA <=> (R)-3-Hydroxybutanoyl-CoA (R03276, EC 5.1.2.3). Catalysed by 3-hydroxyacyl-CoA dehydrogenase / enoyl-CoA hydratase / 3-hydroxybutyryl-CoA epimerase: fadJ; 3-hydroxyacyl-CoA dehydrogenase / enoyl-CoA hydratase / 3-hydroxybutyryl-CoA epimerase / enoyl-CoA isomerase: fadB.
- Acyl-carrier protein + Long-chain fatty acid <=> Long-chain acyl-[acyl-carrier protein]. ATP + Long-chain fatty acid + Acyl-carrier protein <=> AMP + Diphosphate + Long-chain acyl-[acyl-carrier protein] (R01406, EC 6.2.1.20). Catalysed by acyl-[acyl-carrier-protein]-phospholipid O-acyltransferase / long-chain-fatty-acid--[acyl-carrier-protein] ligase: LH22_06670.
- cis,cis-3,6-Dodecadienoyl-CoA <=> trans,cis-Lauro-2,6-dienoyl-CoA (R04756, EC 5.3.3.8). Catalysed by 3-hydroxyacyl-CoA dehydrogenase / enoyl-CoA hydratase / 3-hydroxybutyryl-CoA epimerase / enoyl-CoA isomerase: fadB.
- Primary alcohol <=> Aldehyde. Primary alcohol + NAD+ <=> Aldehyde + NADH + H+ (R00623, EC 1.1.1.1). Catalysed by S-(hydroxymethyl)glutathione dehydrogenase / alcohol dehydrogenase: LH22_09310; acetaldehyde dehydrogenase / alcohol dehydrogenase: LH22_11720; alcohol dehydrogenase, propanol-preferring: LH22_17610.
- Aldehyde <=> Fatty acid. Aldehyde + NAD+ + H2O <=> Fatty acid + NADH + H+ (R00631, EC 1.2.1.3). Catalysed by aldehyde dehydrogenase (NAD+): LH22_10250.

Modules complete in this genome:
- beta-Oxidation, acyl-CoA synthesis (M00086)
- beta-Oxidation (M00087)
